Organism: Homo sapiens
Evidence: text mining, prediction, high-throughput screens or automatic expansion of pathway diagrams; not curated as such by hand

Text-mined or predicted regulation:
- Transcription factors without a cited paper, each regulates transcription of [this gene product]: CTCF, FOS, MITF [PAZAR, DoRothEA confidence D]; E2F1 [RegNetwork, TRED, DoRothEA confidence D]; ELF1, NRF1 [ENCODE-proximal]

Target: C11orf71
Identifier: Q6IPW1
Protein name: Uncharacterized protein C11orf71